Organism: Centipeda artemidis F0399. Proteins placed by automatic annotation (unreviewed entries).

Sub-pathway: D-alanine from L-alanine
Step 1 of 1: alanine racemase (EC 5.1.1.1). Genes: alr (HMPREF9555_00643, E7N0Z2)
  L-alanine = D-alanine [RHEA:20249]

Pathway: D-alanine biosynthesis (amino-acid biosynthesis) in Centipeda artemidis F0399.
